Protoporphyrin-IX biosynthesis in Trichophyton tonsurans CBS 112818

Class: Porphyrin-containing compound metabolism. Proteins placed by automatic annotation (unreviewed entries).

Sub-pathway: 5-aminolevulinate from glycine
Step 1 of 1: 5-aminolevulinate synthase (EC 2.3.1.37). Genes: TESG_00122 (F2RMK0)
  succinyl-CoA + glycine + H(+) = 5-aminolevulinate + CO2 + CoA [RHEA:12921]

Sub-pathway: coproporphyrinogen-III from 5-aminolevulinate
Step 1 of 4: porphobilinogen synthase (EC 4.2.1.24). Genes: TESG_06050 (F2S5C4)
  2 5-aminolevulinate = porphobilinogen + 2 H2O + H(+) [RHEA:24064]
Step 2 of 4: hydroxymethylbilane synthase (EC 2.5.1.61). Genes: TESG_03864 (F2RYL8)
  4 porphobilinogen + H2O = hydroxymethylbilane + 4 NH4(+) [RHEA:13185]
Step 4 of 4: uroporphyrinogen decarboxylase (EC 4.1.1.37). Genes: TESG_07437 (F2S965)
  uroporphyrinogen III + 4 H(+) = coproporphyrinogen III + 4 CO2 [RHEA:19865]
  uroporphyrinogen I + 4 H(+) = coproporphyrinogen I + 4 CO2 [RHEA:31239]

Sub-pathway: protoporphyrin-IX from protoporphyrinogen-IX
Step 1 of 1: protoporphyrinogen oxidase (EC 1.3.3.4). Genes: TESG_05853 (F2S4I1)
  protoporphyrinogen IX + 3 O2 = protoporphyrin IX + 3 H2O2 [RHEA:25576]

Not placed at a step:
Other members. Genes: TESG_00984 (F2RQ54), TESG_03710 (F2RY47)
